Organism: Zobellella denitrificans F13-1, genome GCF_002407485.1 (Gammaproteobacteria); 3 of 5 orthologous groups of one pathway present.

- DeoD, Purine-nucleoside phosphorylase (COG0813; EC 2.4.2.1): AN401_RS03285 (WP_094039108.1, 239 aa)
- Apt, Adenine/guanine phosphoribosyltransferases (COG0503; EC 2.4.2.7): AN401_RS08235 (WP_094038497.1, 181 aa), AN401_RS13945 (WP_094038320.1, 156 aa)
- HptA, Hypoxanthine-guanine phosphoribosyltransferase (COG0634; EC 2.4.2.8): AN401_RS01375 (WP_094039524.1, 176 aa)
Not found in this genome: XapA (COG0005), Hpt1 (COG2236)

Pathway or system: Purine salvage.
